Phosphatidylethanolamine biosynthesis in Xenorhabdus japonica

Class: Phospholipid metabolism. Proteins placed by automatic annotation (unreviewed entries).

Sub-pathway: phosphatidylethanolamine from CDP-diacylglycerol
Step 2 of 2: phosphatidylserine decarboxylase (EC 4.1.1.65). Genes: psd (SAMN05421579_10165, A0A1I4Y834)
  a 1,2-diacyl-sn-glycero-3-phospho-L-serine + H(+) = a 1,2-diacyl-sn-glycero-3-phosphoethanolamine + CO2 [RHEA:20828]
